Paenibacillus polymyxa R 4.5
============================

Carbohydrate-active enzymes of this genome, by CAZy family (locus or protein name [GenBank protein]).
Taxonomy ID: 1406
Lineage: cellular organisms; Bacteria; Bacillati; Bacillota; Bacilli; Caryophanales; Paenibacillaceae; Paenibacillus
Glycoside Hydrolases (GH) in 125 proteins; GlycosylTransferases (GT) in 65 proteins; Polysaccharide Lyases (PL) in 12 proteins; Carbohydrate Esterases (CE) in 21 proteins; Carbohydrate-Binding Modules (CBM) in 40 proteins

GH1 (10): MF626_004972 [URJ50500.1]; MF626_004700 [URJ50253.1]; MF626_000343 [URJ50958.1]; MF626_001395 [URJ51930.1]; MF626_004827 [URJ50359.1]; MF626_001554 [URJ52066.1]; MF626_003254 [URJ48962.1]; MF626_003543 [URJ49200.1]; MF626_005087 [URJ50605.1]; MF626_004091 [URJ53164.1]
GH2 (4): MF626_002003 [URJ52489.1]; MF626_003650 [URJ49298.1]; MF626_003242 [URJ48950.1]; MF626_004146 [URJ49740.1]
GH3 (2): MF626_003575 (BglX) [URJ53139.1]; MF626_002935 [URJ48663.1]
GH3+CBM6 (1): MF626_004255 [URJ49843.1]
GH4 (3): MF626_005053 [URJ50574.1]; MF626_002808 [URJ48565.1]; MF626_002846 [URJ48601.1]
GH5 (3): MF626_003245 [URJ48953.1]; MF626_004603 [URJ50161.1]; MF626_000253 [URJ50873.1]
GH5+CBM3 (1): MF626_000213 [URJ50836.1]
GH5+CBM46 (1): MF626_003934 [URJ49544.1]
GH6+CBM3 (1): MF626_002807 [URJ48564.1]
GH10 (1): MF626_003985 [URJ49591.1]
GH11 (1): MF626_002883 [URJ48615.1]
GH13 (4): MF626_001435 [URJ51965.1]; MF626_004150 [URJ49744.1]; MF626_003431 [URJ49123.1]; MF626_003237 (TreC) [URJ48946.1]
GH14+CBM25+CBM25+GH13 (1): MF626_004111 [URJ49708.1]
GH16 (1): MF626_004602 [URJ53178.1]
GH18 (3): MF626_002291 [URJ52748.1]; MF626_004785 [URJ50336.1]; MF626_003456 [URJ49147.1]
GH23 (2): MF626_002173 [URJ52642.1]; MF626_000557 [URJ51158.1]
GH25 (4): MF626_000113 [URJ50746.1]; MF626_001101 (fragment) [URJ51669.1]; MF626_000630 [URJ51226.1]; MF626_002709 [URJ48470.1]
GH26 (3): MF626_000640 [URJ51235.1]; MF626_003406 [URJ49098.1]; MF626_002679 [URJ48441.1]
GH27 (1): MF626_001567 [URJ52078.1]
GH28 (1): MF626_000624 [URJ51220.1]
GH30 (2): MF626_003217 [URJ48928.1]; MF626_002934 [URJ48662.1]
GH31 (1): MF626_001985 (YicI) [URJ52473.1]
GH32 (11): MF626_001352 (fragment) [URJ53034.1]; MF626_001351 (fragment) [URJ53205.1]; MF626_001354 [URJ51897.1]; MF626_001350 (fragment) [URJ53033.1]; MF626_003161 [URJ48875.1]; MF626_001323 [URJ51871.1]; MF626_003596 [URJ49249.1]; MF626_002297 [URJ52754.1]; MF626_001322 [URJ51870.1]; MF626_004608 [URJ50166.1]; MF626_002297 [URJ52754.2]
GH35 (1): MF626_003246 [URJ48954.1]
GH36 (4): MF626_003140 [URJ48856.1]; MF626_001451 [URJ51981.1]; MF626_003297 [URJ49001.1]; MF626_001270 [URJ51822.1]
GH42 (4): MF626_001945 [URJ52434.1]; MF626_000705 [URJ53004.1]; MF626_003200 [URJ48912.1]; MF626_000705 [URJ53004.2]
GH43 (6): MF626_002019 [URJ53061.1]; MF626_002018 [URJ52504.1]; MF626_004155 [URJ49748.1]; MF626_004093 [URJ49690.1]; MF626_003590 [URJ49243.1]; MF626_003037 [URJ48761.1]
GH43+CBM13 (1): MF626_002294 [URJ52751.1]
GH43+CBM22+CBM91 (1): MF626_001512 [URJ52028.1]
GH43+CBM6+CBM36 (1): MF626_001513 [URJ52029.1]
GH43+CBM91 (1): MF626_000627 [URJ51223.1]
GH44+CBM35+GH26+CBM3 (1): MF626_004452 [URJ50035.1]
GH46 (1): MF626_000303 [URJ50921.1]
GH51 (4): MF626_003571 [URJ53138.1]; MF626_003664 [URJ49312.1]; MF626_000803 [URJ51387.1]; MF626_003571 [URJ53138.2]
GH52 (1): MF626_004113 [URJ49710.1]
GH53 (1): MF626_000706 [URJ51296.1]
GH55 (1): MF626_000881 (fragment) [URJ51462.1]
GH65 (1): MF626_003633 [URJ49282.1]
GH67 (1): MF626_004112 [URJ49709.1]
GH68 (2): MF626_003162 [URJ48876.1]; MF626_003162 [URJ48876.2]
GH74+CBM3 (1): MF626_001188 [URJ51747.1]
GH81+CBM56 (1): MF626_004642 [URJ50197.1]
GH84 (1): MF626_003527 [URJ49186.1]
GH88 (1): MF626_001676 [URJ52177.1]
GH94 (1): MF626_003576 [URJ49229.1]
GH95 (1): MF626_004699 [URJ50252.1]
GH105 (3): MF626_004100 [URJ49697.1]; MF626_003110 [URJ53111.1]; MF626_002997 [URJ48723.1]
GH112 (1): MF626_002996 (GnpA) [URJ48722.1]
GH115 (1): MF626_000691 [URJ51282.1]
GH127 (1): MF626_003661 [URJ49309.1]
GH130 (2): MF626_004167 [URJ49760.1]; MF626_004162 [URJ49755.1]
GH140 (1): MF626_004979 [URJ50506.1]
GH146 (2): MF626_003655 [URJ49303.1]; MF626_002831 [URJ53102.1]
GH161 (3): MF626_005088 (fragment) [URJ50606.1]; MF626_005090 (fragment) [URJ50608.1]; MF626_005089 (fragment) [URJ50607.1]
GT1 (2): MF626_004609 [URJ50167.1]; MF626_004620 [URJ50178.1]
GT2 (27): MF626_003672 [URJ49320.1]; MF626_004473 [URJ50056.1]; MF626_004481 [URJ50064.1]; MF626_004960 [URJ50488.1]; MF626_002429 [URJ52868.1]; MF626_004984 [URJ50510.1]; MF626_005034 [URJ50557.1]; MF626_002217 [URJ52684.1]; MF626_004947 [URJ50475.1]; MF626_004985 [URJ50511.1]; MF626_005062 [URJ50582.1]; MF626_004685 [URJ50238.1]; MF626_003564 [URJ49219.1]; MF626_004945 [URJ50473.1]; MF626_005065 [URJ50585.1]; MF626_004959 [URJ50487.1]; MF626_004483 [URJ50065.1]; MF626_004944 [URJ50472.1]; MF626_004684 [URJ50237.1]; MF626_004943 [URJ50471.1]; MF626_004437 [URJ50020.1]; MF626_004415 [URJ49999.1]; MF626_003355 [URJ49055.1]; MF626_004438 [URJ50021.1]; MF626_004482 [URJ53176.1]; MF626_002686 [URJ48448.1]; MF626_002691 [URJ48453.1]
GT4 (15): MF626_000970 (BshA) [URJ51548.1]; MF626_004983 [URJ50509.1]; MF626_004472 [URJ50055.1]; MF626_002052 [URJ52535.1]; MF626_001577 [URJ52088.1]; MF626_004954 [URJ50482.1]; MF626_004964 [URJ50492.1]; MF626_002668 [URJ53096.1]; MF626_001998 [URJ52485.1]; MF626_004939 [URJ50467.1]; MF626_005064 [URJ50584.1]; MF626_002685 [URJ48447.1]; MF626_002667 [URJ48430.1]; MF626_002684 [URJ48446.1]; MF626_002683 [URJ48445.1]
GT5 (1): MF626_001164 (GlgA) [URJ51724.1]
GT26 (3): MF626_004386 [URJ49970.1]; MF626_002666 [URJ48429.1]; MF626_002689 [URJ48451.1]
GT28 (4): MF626_003329 [URJ53126.1]; MF626_000586 (MurG) [URJ51186.1]; MF626_003274 [URJ48979.1]; MF626_002431 [URJ52870.1]
GT35 (1): MF626_001711 [URJ52210.1]
GT51 (4): MF626_000740 [URJ51327.1]; MF626_003758 [URJ53145.1]; MF626_001083 [URJ51651.1]; MF626_000787 [URJ51371.1]
GT119 (3): MF626_000585 (SpovE) [URJ51185.1]; MF626_000751 (FtsW) [URJ51337.1]; MF626_004351 [URJ49937.1]
GT121 (1): MF626_002690 [URJ48452.3]
GTnc+GT2 (2): MF626_002216 [URJ52683.1]; MF626_004416 [URJ50000.1]
PL1 (2): MF626_002409 [URJ53086.1]; MF626_000244 [URJ50866.1]
PL1+CBM108+CE8 (1): MF626_004619 [URJ50177.1]
PL3 (1): MF626_002958 [URJ48686.1]
PL9 (2): MF626_004102 [URJ49699.1]; MF626_000440 [URJ51047.1]
PL10 (1): MF626_002191 (PelA) [URJ52660.1]
PL11 (3): MF626_002916 [URJ53106.1]; MF626_002828 [URJ48584.1]; MF626_002916 [WDZ59997.1]
PL33 (1): MF626_001678 [URJ52179.1]
CE2 (1): MF626_005028 [URJ50551.1]
CE4 (9): MF626_004565 (PdaB) [URJ50143.1]; MF626_001170 [URJ51730.1]; MF626_003429 (PdaA) [URJ49121.1]; MF626_004099 [URJ49696.1]; MF626_001838 [URJ52329.1]; MF626_000147 [URJ50777.1]; MF626_002119 [URJ52595.1]; MF626_000911 [URJ51491.1]; MF626_002604 [URJ48372.1]
CE4+CBM36 (1): MF626_002766 [URJ48524.1]
CE7 (2): MF626_000216 [URJ50839.1]; MF626_004168 [URJ49761.1]
CE8 (1): MF626_000626 [URJ51222.1]
CE9 (1): MF626_004997 (NagA) [URJ50521.1]
CE12 (4): MF626_003111 [URJ53112.1]; MF626_000618 [URJ51215.1]; MF626_001609 [URJ52114.1]; MF626_002456 [URJ53087.1]
CE14 (1): MF626_000969 (Bshb1) [URJ51547.1]
CBM13+GH5 (1): MF626_004892 [URJ50422.1]
CBM22+CBM22+GH10 (1): MF626_004139 [URJ49733.1]
CBM26+GH13 (1): MF626_001373 [URJ51912.1]
CBM32 (1): MF626_003225 [URJ48935.1]
CBM34+GH13 (1): MF626_003421 [URJ49113.1]
CBM35+CBM35+GH26 (1): MF626_003291 [URJ48995.1]
CBM38+CBM38+GH32+CBM38 (1): MF626_001321 [URJ51869.1]
CBM38+GH32+CBM66 (1): MF626_002305 (fragment) [URJ53077.1]
CBM48+GH13 (1): MF626_001163 (GlgB) [URJ51723.1]
CBM48+GH13+CBM41 (1): MF626_000176 (PulA) [URJ50803.1]
CBM50 (6): MF626_004405 [URJ49989.1]; MF626_001169 [URJ51729.1]; MF626_001109 [URJ53019.1]; MF626_003926 [URJ49537.1]; MF626_002719 [URJ48480.1]; MF626_002729 [URJ48490.1]
CBM50+CBM50 (2): MF626_002112 [URJ52589.1]; MF626_005137 [URJ50649.1]
CBM54 (1): MF626_001653 [URJ52154.1]
CBM63 (1): MF626_000464 [URJ51070.1]
CBM66+PL1 (1): MF626_003641 [URJ53140.1]